A KEGG organism pathway
Organism: Pseudomonas alkylphenolica (Prokaryotes > Bacteria > other Gammaproteobacteria > Pseudomonas)
Derived from the reference map by orthology, which does not show that the pathway is active here.

## Reaction sequence 1
Step 1: Catechol => 2-Hydroxymuconate semialdehyde. Catechol + Oxygen <=> 2-Hydroxymuconate semialdehyde (R00816, EC 1.13.11.2). Catalysed by catechol 2,3-dioxygenase: PSAKL28_05860.
Step 2: 2-Hydroxymuconate semialdehyde => 2-Hydroxymuconate. 2-Hydroxymuconate semialdehyde + NAD+ + H2O <=> 2-Hydroxymuconate + NADH + H+ (R02762, EC 1.2.1.85). Catalysed by aminomuconate-semialdehyde/2-hydroxymuconate-6-semialdehyde dehydrogenase: PSAKL28_05930.
Step 3: 2-Hydroxymuconate <=> gamma-Oxalocrotonate (R03966, EC 5.3.2.6). Catalysed by 4-oxalocrotonate tautomerase: PSAKL28_05960, PSAKL28_28380.
Step 4: gamma-Oxalocrotonate => 2-Hydroxy-2,4-pentadienoate. gamma-Oxalocrotonate <=> 2-Hydroxy-2,4-pentadienoate + CO2 (R02602, EC 4.1.1.77). Catalysed by 2-oxo-3-hexenedioate decarboxylase: PSAKL28_05950.
Step 5: 2-Hydroxy-2,4-pentadienoate => 4-Hydroxy-2-oxopentanoate. 2-Hydroxy-2,4-pentadienoate + H2O <=> 4-Hydroxy-2-oxopentanoate (R02601, EC 4.2.1.80). Catalysed by 2-oxopent-4-enoate/cis-2-oxohex-4-enoate hydratase: PSAKL28_05940.
Step 6: 4-Hydroxy-2-oxopentanoate => Pyruvate + Acetaldehyde. Acetaldehyde + Pyruvate <=> 4-Hydroxy-2-oxopentanoate (R00750, EC 4.1.3.39). Catalysed by 4-hydroxy-2-oxovalerate/4-hydroxy-2-oxohexanoate aldolase: PSAKL28_05980.
Step 7: Acetaldehyde <=> Acetyl-CoA. Acetaldehyde + CoA + NAD+ <=> Acetyl-CoA + NADH + H+ (R00228, EC 1.2.1.10). Catalysed by acetaldehyde/propanal dehydrogenase: PSAKL28_05970.
Step 8: New starting compound: 4-Methylcatechol => 2-Hydroxy-5-methyl-cis,cis-muconic semialdehyde. 4-Methylcatechol + Oxygen <=> 2-Hydroxy-5-methyl-cis,cis-muconic semialdehyde (R05295, EC 1.13.11.2). Catalysed by catechol 2,3-dioxygenase: PSAKL28_05860.
Step 9: 2-Hydroxy-5-methyl-cis,cis-muconic semialdehyde => 2-Hydroxy-5-methyl-cis,cis-muconate. 2-Hydroxy-5-methyl-cis,cis-muconic semialdehyde + NAD+ + H2O <=> 2-Hydroxy-5-methyl-cis,cis-muconate + NADH + H+ (R05353, EC 1.2.1.85). Catalysed by aminomuconate-semialdehyde/2-hydroxymuconate-6-semialdehyde dehydrogenase: PSAKL28_05930.
Step 10: 2-Hydroxy-5-methyl-cis,cis-muconate <=> 2-Oxo-5-methyl-cis-muconate (R05389, EC 5.3.2.6). Catalysed by 4-oxalocrotonate tautomerase: PSAKL28_05960, PSAKL28_28380.
Step 11: 2-Oxo-5-methyl-cis-muconate => 2-Hydroxy-cis-hex-2,4-dienoate. 2-Oxo-5-methyl-cis-muconate <=> 2-Hydroxy-cis-hex-2,4-dienoate + CO2 (R05374, EC 4.1.1.77). Catalysed by 2-oxo-3-hexenedioate decarboxylase: PSAKL28_05950.
Step 12: 2-Hydroxy-cis-hex-2,4-dienoate => 4-Hydroxy-2-oxohexanoic acid. 2-Hydroxy-cis-hex-2,4-dienoate + H2O <=> 4-Hydroxy-2-oxohexanoic acid (R05864, EC 4.2.1.132). Catalysed by 2-oxopent-4-enoate/cis-2-oxohex-4-enoate hydratase: PSAKL28_05940.
Step 13: 4-Hydroxy-2-oxohexanoic acid => Pyruvate + Propanal. Propanal + Pyruvate <=> 4-Hydroxy-2-oxohexanoic acid (R05298, EC 4.1.3.43). Catalysed by 4-hydroxy-2-oxovalerate/4-hydroxy-2-oxohexanoate aldolase: PSAKL28_05980.
Step 14: Propanal <=> Propanoyl-CoA. Propanal + NAD+ + CoA <=> Propanoyl-CoA + NADH + H+ (R09097, EC 1.2.1.87). Catalysed by acetaldehyde/propanal dehydrogenase: PSAKL28_05970.

## Reaction sequence 2
Step 1: Benzoate => (1R,6S)-1,6-Dihydroxycyclohexa-2,4-diene-1-carboxylate. Benzoate + NADH + H+ + Oxygen <=> (1R,6S)-1,6-Dihydroxycyclohexa-2,4-diene-1-carboxylate + NAD+ (R05621, EC 1.14.12.10). Catalysed by benzoate/toluate 1,2-dioxygenase subunit alpha: PSAKL28_52420; benzoate/toluate 1,2-dioxygenase subunit beta: PSAKL28_52410; benzoate/toluate 1,2-dioxygenase reductase component: PSAKL28_52400.
Step 2: (1R,6S)-1,6-Dihydroxycyclohexa-2,4-diene-1-carboxylate => Catechol. (1R,6S)-1,6-Dihydroxycyclohexa-2,4-diene-1-carboxylate + NAD+ <=> Catechol + NADH + CO2 + H+ (R00813, EC 1.3.1.25). Catalysed by dihydroxycyclohexadiene carboxylate dehydrogenase: PSAKL28_52390.
Step 3: New starting compound: Toluate => cis-1,2-Dihydroxy-4-methylcyclohexa-3,5-diene-1-carboxylate. Toluate + Oxygen + NADH + H+ <=> cis-1,2-Dihydroxy-4-methylcyclohexa-3,5-diene-1-carboxylate + NAD+ (R05290, EC 1.14.12.-). Catalysed by benzoate/toluate 1,2-dioxygenase subunit alpha: PSAKL28_52420; benzoate/toluate 1,2-dioxygenase subunit beta: PSAKL28_52410; benzoate/toluate 1,2-dioxygenase reductase component: PSAKL28_52400.
Step 4: cis-1,2-Dihydroxy-4-methylcyclohexa-3,5-diene-1-carboxylate => 4-Methylcatechol. cis-1,2-Dihydroxy-4-methylcyclohexa-3,5-diene-1-carboxylate + NAD+ <=> 4-Methylcatechol + CO2 + NADH + H+ (R05292, EC 1.3.1.67). Catalysed by dihydroxycyclohexadiene carboxylate dehydrogenase: PSAKL28_52390.
Step 5: New starting compound: o-Toluate => 1,2-Dihydroxy-6-methylcyclohexa-3,5-dienecarboxylate. o-Toluate + Oxygen + NADH + H+ <=> 1,2-Dihydroxy-6-methylcyclohexa-3,5-dienecarboxylate + NAD+ (R05428, EC 1.14.12.-). Catalysed by benzoate/toluate 1,2-dioxygenase subunit alpha: PSAKL28_52420; benzoate/toluate 1,2-dioxygenase subunit beta: PSAKL28_52410; benzoate/toluate 1,2-dioxygenase reductase component: PSAKL28_52400.
Step 6: 1,2-Dihydroxy-6-methylcyclohexa-3,5-dienecarboxylate => 2,3-Dihydroxytoluene. 1,2-Dihydroxy-6-methylcyclohexa-3,5-dienecarboxylate + NAD+ <=> 2,3-Dihydroxytoluene + NADH + CO2 + H+ (R05314, EC 1.3.1.68). Catalysed by dihydroxycyclohexadiene carboxylate dehydrogenase: PSAKL28_52390.
Step 7: New starting compound: m-Methylbenzoate => 1,6-Dihydroxy-5-methylcyclohexa-2,4-dienecarboxylate. m-Methylbenzoate + NADH + Oxygen + H+ <=> 1,6-Dihydroxy-5-methylcyclohexa-2,4-dienecarboxylate + NAD+ (R05665, EC 1.14.12.-). Catalysed by benzoate/toluate 1,2-dioxygenase subunit alpha: PSAKL28_52420; benzoate/toluate 1,2-dioxygenase subunit beta: PSAKL28_52410; benzoate/toluate 1,2-dioxygenase reductase component: PSAKL28_52400.
Step 8: 1,6-Dihydroxy-5-methylcyclohexa-2,4-dienecarboxylate => 2,3-Dihydroxytoluene. 1,6-Dihydroxy-5-methylcyclohexa-2,4-dienecarboxylate + NAD+ <=> 2,3-Dihydroxytoluene + CO2 + NADH + H+ (R05309, EC 1.3.1.-). Catalysed by dihydroxycyclohexadiene carboxylate dehydrogenase: PSAKL28_52390.

## Reaction sequence 3 (genes listed for only part of it)
Step 1: p-Xylene => 4-Methylbenzyl alcohol. Reaction R05288. No gene is listed for this step.
Step 2: 4-Methylbenzyl alcohol => p-Tolualdehyde. 4-Methylbenzyl alcohol + NAD+ <=> p-Tolualdehyde + NADH + H+ (R05282, EC 1.1.1.90). Catalysed by aryl-alcohol dehydrogenase: PSAKL28_31440, PSAKL28_26640.
Step 3: p-Tolualdehyde => Toluate. p-Tolualdehyde + NADP+ + H2O <=> Toluate + NADPH + H+ (R05289, EC 1.2.1.28). Catalysed by benzaldehyde dehydrogenase (NAD): PSAKL28_26630.
Step 4: New starting compound: o-Xylene => 2-Methylbenzyl alcohol. Reaction R05442. No gene is listed for this step.
Step 5: 2-Methylbenzyl alcohol => 2-Methylbenzaldehyde. 2-Methylbenzyl alcohol + NAD+ <=> 2-Methylbenzaldehyde + NADH + H+ (R05348, EC 1.1.1.90). Catalysed by aryl-alcohol dehydrogenase: PSAKL28_31440, PSAKL28_26640.
Step 6: 2-Methylbenzaldehyde => o-Toluate. 2-Methylbenzaldehyde + NADP+ + H2O <=> o-Toluate + NADPH + H+ (R05663, EC 1.2.1.28). Catalysed by benzaldehyde dehydrogenase (NAD): PSAKL28_26630.
Step 7: New starting compound: m-Xylene => 3-Methylbenzyl alcohol. Reaction R05443. No gene is listed for this step.
Step 8: 3-Methylbenzyl alcohol => 3-Methylbenzaldehyde. 3-Methylbenzyl alcohol + NAD+ <=> 3-Methylbenzaldehyde + NADH + H+ (R05347, EC 1.1.1.90). Catalysed by aryl-alcohol dehydrogenase: PSAKL28_31440, PSAKL28_26640.
Step 9: 3-Methylbenzaldehyde => m-Methylbenzoate. 3-Methylbenzaldehyde + NADP+ + H2O <=> m-Methylbenzoate + NADPH + H+ (R05664, EC 1.2.1.28). Catalysed by benzaldehyde dehydrogenase (NAD): PSAKL28_26630.

## Further reactions
Toluate => cis-1,2-Dihydroxy-4-methylcyclohexa-3,5-diene-1-carboxylate. Toluate + Oxygen + NADPH + H+ <=> cis-1,2-Dihydroxy-4-methylcyclohexa-3,5-diene-1-carboxylate + NADP+ (R05291, EC 1.14.12.-). Catalysed by benzoate/toluate 1,2-dioxygenase subunit alpha: PSAKL28_52420; benzoate/toluate 1,2-dioxygenase subunit beta: PSAKL28_52410; benzoate/toluate 1,2-dioxygenase reductase component: PSAKL28_52400.
cis-1,2-Dihydroxy-4-methylcyclohexa-3,5-diene-1-carboxylate => 4-Methylcatechol. cis-1,2-Dihydroxy-4-methylcyclohexa-3,5-diene-1-carboxylate + NADP+ <=> 4-Methylcatechol + CO2 + NADPH + H+ (R05293, EC 1.3.1.67). Catalysed by dihydroxycyclohexadiene carboxylate dehydrogenase: PSAKL28_52390.
2,3-Dihydroxytoluene => 2-Hydroxy-6-keto-2,4-heptadienoate. 2,3-Dihydroxytoluene + Oxygen <=> 2-Hydroxy-6-keto-2,4-heptadienoate (R04089, EC 1.13.11.2). Catalysed by catechol 2,3-dioxygenase: PSAKL28_05860.

Name of this pathway: Xylene degradation - Pseudomonas alkylphenolica
KEGG pathway palk00622
Class: Metabolism > Xenobiotics biodegradation and metabolism

## Modules complete in this genome
Benzoate degradation, benzoate => catechol / methylbenzoate => methylcatechol (M00551)
Catechol meta-cleavage, catechol => acetyl-CoA / 4-methylcatechol => propanoyl-CoA (M00569)
